L-phenylalanine biosynthesis in Salisediminibacterium halotolerans

Class: Amino-acid biosynthesis. Proteins placed by automatic annotation (unreviewed entries).

Sub-pathway: phenylpyruvate from prephenate
Step 1 of 1: prephenate dehydratase (EC 4.2.1.51). Genes: pheA (SAMN05444126_11959, A0A1H9VBK7)
  prephenate + H(+) = 3-phenylpyruvate + CO2 + H2O [RHEA:21648]
